A KEGG organism pathway
Organism: Macrococcoides canis (Prokaryotes > Bacteria > Bacilli > Macrococcoides)
Projected from a reference pathway through KEGG orthologs, so not all of it need apply to this organism.

## Reaction sequence 1
Step 1: GTP => 2,5-Diamino-6-(5-phospho-D-ribosylamino)pyrimidin-4(3H)-one. GTP + 4 H2O <=> Formate + 2,5-Diamino-6-(5-phospho-D-ribosylamino)pyrimidin-4(3H)-one + 2 Orthophosphate (R00425, EC 3.5.4.25). Catalysed by 3,4-dihydroxy 2-butanone 4-phosphate synthase / GTP cyclohydrolase II: ribBA (MCCS_18710).
Step 2: 2,5-Diamino-6-(5-phospho-D-ribosylamino)pyrimidin-4(3H)-one => 5-Amino-6-(5'-phosphoribosylamino)uracil. 2,5-Diamino-6-(5-phospho-D-ribosylamino)pyrimidin-4(3H)-one + H2O <=> 5-Amino-6-(5'-phosphoribosylamino)uracil + Ammonia (R03459, EC 3.5.4.26). Catalysed by diaminohydroxyphosphoribosylaminopyrimidine deaminase / 5-amino-6-(5-phosphoribosylamino)uracil reductase: ribD (MCCS_18730).
Step 3: 5-Amino-6-(5'-phosphoribosylamino)uracil => 5-Amino-6-(5'-phospho-D-ribitylamino)uracil. 5-Amino-6-(5'-phospho-D-ribitylamino)uracil + NADP+ <=> 5-Amino-6-(5'-phosphoribosylamino)uracil + NADPH + H+ (R03458, EC 1.1.1.193). Catalysed by diaminohydroxyphosphoribosylaminopyrimidine deaminase / 5-amino-6-(5-phosphoribosylamino)uracil reductase: ribD.
Step 4: 5-Amino-6-(5'-phospho-D-ribitylamino)uracil => 5-Amino-6-(1-D-ribitylamino)uracil. 5-Amino-6-(5'-phospho-D-ribitylamino)uracil + H2O <=> 5-Amino-6-(1-D-ribitylamino)uracil + Orthophosphate (R07280, EC 3.1.3.104). Catalysed by 5-amino-6-(5-phospho-D-ribitylamino)uracil phosphatase: yidA_1 (MCCS_08180).
Step 5: New starting compound: D-Ribulose 5-phosphate => L-3,4-Dihydroxybutan-2-one 4-phosphate. D-Ribulose 5-phosphate <=> L-3,4-Dihydroxybutan-2-one 4-phosphate + Formate (R07281, EC 4.1.99.12). Catalysed by 3,4-dihydroxy 2-butanone 4-phosphate synthase / GTP cyclohydrolase II: ribBA.
Step 6: 5-Amino-6-(1-D-ribitylamino)uracil + L-3,4-Dihydroxybutan-2-one 4-phosphate => 6,7-Dimethyl-8-(D-ribityl)lumazine. 5-Amino-6-(1-D-ribitylamino)uracil + L-3,4-Dihydroxybutan-2-one 4-phosphate <=> 6,7-Dimethyl-8-(D-ribityl)lumazine + 2 H2O + Orthophosphate (R04457, EC 2.5.1.78). Catalysed by 6,7-dimethyl-8-ribityllumazine synthase: ribH (MCCS_18700).
Step 7: 6,7-Dimethyl-8-(D-ribityl)lumazine => Riboflavin. 2 6,7-Dimethyl-8-(D-ribityl)lumazine <=> Riboflavin + 5-Amino-6-(1-D-ribitylamino)uracil (R00066, EC 2.5.1.9). Catalysed by riboflavin synthase: ribE (MCCS_18720).
Step 8: Riboflavin => FMN. ATP + Riboflavin <=> ADP + FMN (R00549, EC 2.7.1.26). Catalysed by riboflavin kinase / FMN adenylyltransferase: ribF (MCCS_10980).
Step 9: FMN => FAD. ATP + FMN <=> Diphosphate + FAD (R00161, EC 2.7.7.2). Catalysed by riboflavin kinase / FMN adenylyltransferase: ribF.

## Further reactions
FMN => Reduced FMN. Reduced FMN + NADP+ <=> FMN + NADPH + H+ (R05706, EC 1.5.1.38). Catalysed by FMN reductase (NADPH): nfrA (MCCS_19930).
Dimethylallyl diphosphate => Dimethylallyl phosphate. Dimethylallyl diphosphate + H2O <=> Dimethylallyl phosphate + Orthophosphate (R12896, EC 3.6.1.-). Catalysed by ADP-ribose diphosphatase: MCCS_23610, nudF (MCCS_13390).
Prenol => Dimethylallyl phosphate. Prenol + ATP <=> Dimethylallyl phosphate + ADP (R12897, EC 2.7.1.-). Catalysed by hydroxyethylthiazole kinase: thiM (MCCS_22580).

The pathway described above: Riboflavin metabolism - Macrococcoides canis
KEGG pathway mcak00740
Class: Metabolism > Metabolism of cofactors and vitamins

## Modules complete in this genome
Riboflavin biosynthesis, plants and bacteria, GTP => riboflavin/FMN/FAD (M00125)
